Organism: Endozoicomonas montiporae. Proteins placed by automatic annotation (unreviewed entries).

Sub-pathway: CDP-diacylglycerol from sn-glycerol 3-phosphate
Step 1 of 3: glycerol-3-phosphate 1-O-acyltransferase (EC 2.3.1.15). Genes: plsB (GZ77_12335, A0A081N454)
  sn-glycerol 3-phosphate + an acyl-CoA = a 1-acyl-sn-glycero-3-phosphate + CoA [RHEA:15325]
Step 3 of 3: phosphatidate cytidylyltransferase (EC 2.7.7.41). Genes: GZ77_04880 (A0A081NBN0)
  a 1,2-diacyl-sn-glycero-3-phosphate + CTP + H(+) = a CDP-1,2-diacyl-sn-glycerol + diphosphate [RHEA:16229]

Pathway: CDP-diacylglycerol biosynthesis (phospholipid metabolism) in Endozoicomonas montiporae.
